Dimethylallyl diphosphate biosynthesis in Botryobasidium botryosum FD-172 SS1

Class: Isoprenoid biosynthesis. Proteins placed by automatic annotation (unreviewed entries).

Sub-pathway: dimethylallyl diphosphate from isopentenyl diphosphate
Step 1 of 1: isopentenyl-diphosphate Delta-isomerase (EC 5.3.3.2). Genes: BOTBODRAFT_67938 (A0A067MJ40)
  isopentenyl diphosphate = dimethylallyl diphosphate [RHEA:23284]
